# Galactose metabolism - Paludihabitans sp. MB14-C6
KEGG pathway palm00052
Organism: Paludihabitans sp. MB14-C6 (Prokaryotes > Bacteria > Clostridia > Paludihabitans)
Derived from the reference map by orthology, which does not show that the pathway is active here.
Class: Metabolism > Carbohydrate metabolism

Galactose degradation, Leloir pathway, galactose => alpha-D-glucose-1P (module M00632, partly present):
1. D-Galactose <=> alpha-D-Galactose (R10619, EC 5.1.3.3). Catalysed by aldose 1-epimerase: RBG61_08970.
2. alpha-D-Galactose => alpha-D-Galactose 1-phosphate. ATP + alpha-D-Galactose <=> ADP + alpha-D-Galactose 1-phosphate (R01092, EC 2.7.1.6). Catalysed by galactokinase: RBG61_11485.
3. alpha-D-Galactose 1-phosphate + UDP-glucose <=> UDP-alpha-D-galactose + D-Glucose 1-phosphate. Reaction R00955. No gene is listed for this step.
4. UDP-alpha-D-galactose <=> UDP-glucose. UDP-glucose <=> UDP-alpha-D-galactose (R00291, EC 5.1.3.2). Catalysed by UDP-glucose 4-epimerase: galE (RBG61_13285), galE (RBG61_04415).

Further reactions:
  D-Tagatose 6-phosphate <=> D-Tagatose 1,6-bisphosphate. D-Tagatose 6-phosphate + ATP <=> D-Tagatose 1,6-bisphosphate + ADP (R03236, EC 2.7.1.11). Catalysed by 6-phosphofructokinase 1: pfkA (RBG61_01310); ATP-dependent phosphofructokinase / diphosphate-dependent phosphofructokinase: RBG61_06825.
  D-Tagatose 6-phosphate <=> D-Tagatose 1,6-bisphosphate. CTP + D-Tagatose 6-phosphate <=> CDP + D-Tagatose 1,6-bisphosphate (R03237, EC 2.7.1.11). Catalysed by 6-phosphofructokinase 1: pfkA.
  D-Tagatose 6-phosphate <=> D-Tagatose 1,6-bisphosphate. UTP + D-Tagatose 6-phosphate <=> UDP + D-Tagatose 1,6-bisphosphate (R03238, EC 2.7.1.11). Catalysed by 6-phosphofructokinase 1: pfkA.
  D-Tagatose 6-phosphate <=> D-Tagatose 1,6-bisphosphate. ITP + D-Tagatose 6-phosphate <=> IDP + D-Tagatose 1,6-bisphosphate (R03239, EC 2.7.1.11). Catalysed by 6-phosphofructokinase 1: pfkA.
  Lactose => alpha-D-Glucose + D-Galactose. Lactose + H2O <=> alpha-D-Glucose + D-Galactose (R01678, EC 3.2.1.23). Catalysed by beta-galactosidase: RBG61_00295, RBG61_10525.
  alpha-D-Glucose <=> alpha-D-Glucose 6-phosphate. ATP + alpha-D-Glucose <=> ADP + alpha-D-Glucose 6-phosphate (R01786, EC 2.7.1.2). Catalysed by glucokinase: RBG61_08670.
  Galactan => D-Galactose. Galactan + H2O <=> D-Galactose + Galactan (R01105, EC 3.2.1.23). Catalysed by beta-galactosidase: RBG61_00295, RBG61_10525.
  alpha-D-Galactosyl-(1->3)-1D-myo-inositol <=> D-Galactose + myo-Inositol. alpha-D-Galactosyl-(1->3)-1D-myo-inositol + H2O <=> myo-Inositol + D-Galactose (R01194, EC 3.2.1.22). Catalysed by alpha-galactosidase: RBG61_09190; alpha-galactosidase: RBG61_05025.
  Raffinose => Sucrose. Raffinose + H2O <=> D-Galactose + Sucrose (R01103, EC 3.2.1.22). Catalysed by alpha-galactosidase: RBG61_09190; alpha-galactosidase: RBG61_05025.
  Sucrose => D-Glucose + D-Fructose. Sucrose + H2O <=> D-Fructose + D-Glucose (R00801, EC 3.2.1.10). Catalysed by oligo-1,6-glucosidase: RBG61_05015.
  Melibiose => D-Galactose + D-Glucose. Melibiose + H2O <=> D-Galactose + D-Glucose (R01101, EC 3.2.1.22). Catalysed by alpha-galactosidase: RBG61_09190; alpha-galactosidase: RBG61_05025.
  Stachyose => D-Galactose + Raffinose. Stachyose + H2O <=> Raffinose + D-Galactose (R03634, EC 3.2.1.22). Catalysed by alpha-galactosidase: RBG61_09190; alpha-galactosidase: RBG61_05025.
  D-Gal alpha 1->6D-Gal alpha 1->6D-Glucose => Melibiose + D-Galactose. D-Gal alpha 1->6D-Gal alpha 1->6D-Glucose + H2O <=> D-Galactose + Melibiose (R05549, EC 3.2.1.22). Catalysed by alpha-galactosidase: RBG61_09190; alpha-galactosidase: RBG61_05025.
  D-Glucose 1-phosphate <=> UDP-glucose. UTP + D-Glucose 1-phosphate <=> Diphosphate + UDP-glucose (R00289, EC 2.7.7.9). Catalysed by UTP--glucose-1-phosphate uridylyltransferase: galU (RBG61_00265).
  D-Glucose 1-phosphate <=> alpha-D-Glucose 6-phosphate (R00959, EC 5.4.2.2). Catalysed by phosphoglucomutase: RBG61_03805.
  3-beta-D-Galactosyl-sn-glycerol <=> Glycerol + D-Galactose. 3-beta-D-Galactosyl-sn-glycerol + H2O <=> D-Galactose + Glycerol (R01104, EC 3.2.1.22). Catalysed by alpha-galactosidase: RBG61_09190; alpha-galactosidase: RBG61_05025.
  Epimelibiose <=> D-Mannose + D-Galactose. Epimelibiose + H2O <=> D-Mannose + D-Galactose (R01329, EC 3.2.1.22). Catalysed by alpha-galactosidase: RBG61_09190; alpha-galactosidase: RBG61_05025.
  Melibiitol <=> D-Sorbitol + D-Galactose. Melibiitol + H2O <=> D-Sorbitol + D-Galactose (R02926, EC 3.2.1.22). Catalysed by alpha-galactosidase: RBG61_09190; alpha-galactosidase: RBG61_05025.
